One carbon pool by folate in unclassified Lachnospiraceae (metagenomic species pangenome msp_0496)
Subsystem of Gut microbiome atlas model msp_0496, a genome-scale metabolic model of unclassified Lachnospiraceae (metagenomic species pangenome msp_0496). It holds 16 reactions.
The model file names no subsystems; reactions are grouped by the subsystem or pathway that their identifiers have in BiGG, VMH, KEGG or MetaCyc, so a group may be only a fragment of its pathway.

- NADH + H+ + Dihydrofolate => NAD + Tetrahydrofolate in the cytosol. 5,6,7,8-Tetrahydrofolate:NAD+ oxidoreductase (EC 1.5.1.3), no gene assigned.
- ATP + Formate + Tetrahydrofolate => ADP + Phosphate + 10-Formyltetrahydrofolate in the cytosol. Formate:tetrahydrofolate ligase (ADP-forming) (EC 3.5.4.9, 6.3.4.3), no gene assigned.
- H2O + 5-10-Methenyltetrahydrofolate <=> H+ + 10-Formyltetrahydrofolate in the cytosol. 5,10-Methenyltetrahydrofolate 5-hydrolase(decyclizing) (EC 3.5.4.9, 6.3.4.3), no gene assigned.
- 10-Formyltetrahydrofolate + L-Methionyl-tRNA => H+ + Tetrahydrofolate + N-Formylmethionyl-tRNA in the cytosol. 10-Formyltetrahydrofolate:L-methionyl-tRNA N-formyltransferase (EC 2.1.2.9), no gene assigned.
- 2 NADP + Tetrahydrofolate => 2 NADPH + 2 H+ + Folate in the cytosol. dihydrofolate reductase (EC 1.5.1.3), no gene assigned.
- 2 NAD + Tetrahydrofolate <=> 2 NADH + 2 H+ + Folate in the cytosol. 5,6,7,8-Tetrahydrofolate:NAD+ oxidoreductase (EC 1.5.1.3), no gene assigned.
- NADPH + H+ + Dihydrofolate => NADP + Tetrahydrofolate in the cytosol. 5,6,7,8-Tetrahydrofolate:NADP+ oxidoreductase (EC 1.5.1.3), no gene assigned.
- NADP + 5-10-Methylenetetrahydrofolate <=> NADPH + 5-10-Methenyltetrahydrofolate in the cytosol. 5,10-methylenetetrahydrofolate:NADP+ oxidoreductase (EC 1.5.1.5), no gene assigned.
- H2O + 5-10-Methenyltetrahydrofolate + GAR => 2 H+ + Tetrahydrofolate + N-Formyl-GAR in the cytosol. rxn03005 (EC 2.1.2.2), no gene assigned.
- NADPH + H+ + 5-10-Methylenetetrahydrofolate => NADP + 5-Methyltetrahydrofolate in the cytosol. 5-methyltetrahydrofolate:NADP+ oxidoreductase (EC 1.5.1.20, 1.7.99.5), no gene assigned.
- NAD + Dihydrofolate => NADH + H+ + Folate in the cytosol. Dihydrofolate:NAD+ oxidoreductase (EC 1.5.1.3), no gene assigned.
- NADP + Dihydrofolate => NADPH + H+ + Folate in the cytosol. Dihydrofolate:NADP+ oxidoreductase (EC 1.5.1.3), no gene assigned.
- ATP + 5-Formyltetrahydrofolate => ADP + Phosphate + 5-10-Methenyltetrahydrofolate in the cytosol. 5-Formyltetrahydrofolate cyclo-ligase (ADP-forming) (EC 6.3.3.2), no gene assigned.
- 2 H+ + 5-Formiminotetrahydrofolate => NH3 + 5-10-Methenyltetrahydrofolate in the cytosol. 5-Formiminotetrahydrofolate ammonia-lyase (cyclizing) (EC 4.3.1.4), no gene assigned.
- L-Glutamate + 5-Formyltetrahydrofolate => H+ + Tetrahydrofolate + N-Formyl-L-glutamate in the cytosol. 5-Formyltetrahydrofolate:L-glutamate N-formiminotransferase (EC 2.1.2.5), no gene assigned.
- NADH + H+ + 5-10-Methylenetetrahydrofolate => NAD + 5-Methyltetrahydrofolate in the cytosol. 5-methyltetrahydrofolate:NAD+ oxidoreductase (EC 1.5.1.20), no gene assigned.